# Vesicle trafficking > post-Golgi trafficking > clathrin coated vesicle (CCV) machinery > AP-1 trans-Golgi network cargo adaptor complex > large subunit beta (AP1/2B)

Organism: Ceratophyllum demersum
Source: MapMan bin assignment (PLAZA 5.0)

Genes assigned to this bin (2):
- CDE08G1656
- CDE02G4367

Identifier: 22.3.1.2.2
Parent bin: Vesicle trafficking > post-Golgi trafficking > clathrin coated vesicle (CCV) machinery > AP-1 trans-Golgi network cargo adaptor complex
